Organism: Arcicella rosea. Proteins placed by automatic annotation (unreviewed entries).

Sub-pathway: prephenate from chorismate
Step 1 of 1: chorismate mutase (EC 5.4.99.5); prephenate dehydratase (EC 4.2.1.51). Genes: HNP25_003964 (A0A841ENI8)
  chorismate = prephenate [RHEA:13897]
  prephenate + H(+) = 3-phenylpyruvate + CO2 + H2O [RHEA:21648]

Pathway: prephenate biosynthesis (metabolic intermediate biosynthesis) in Arcicella rosea.
